Pathway: FoxO signaling pathway - Drosophila pseudoobscura
KEGG pathway dpo04068
Organism: Drosophila pseudoobscura (Eukaryotes > Animals > Insects > Diptera)
Projected from a reference pathway through KEGG orthologs, so not all of it need apply to this organism.
Class: Environmental Information Processing > Signal transduction

The forkhead box O (FOXO) family of transcription factors regulates the expression of genes in cellular physiological events including apoptosis, cell-cycle control, glucose metabolism, oxidative stress resistance, and longevity. A central regulatory mechanism of FOXO proteins is phosphorylation by the serine-threonine kinase Akt/protein kinase B (Akt/PKB), downstream of phosphatidylinositol 3-kinase (PI3K), in response to insulin or several growth factors. Phosphorylation at three conserved residues results in the export of FOXO proteins from the nucleus to the cytoplasm, thereby decreasing expression of FOXO target genes. In contrast, the stress-activated c-Jun N-terminal kinase (JNK) and the energy sensing AMP-activated protein kinase (AMPK), upon oxidative and nutrient stress stimuli phosphorylate and activate FoxOs. Aside from PKB, JNK and AMPK, FOXOs are regulated by multiple players through several post-translational modifications, including phosphorylation, but also acetylation, methylation and ubiquitylation.

Interactions and regulation (reference wiring, genes placed by orthology)
Key: -> activation, -| inhibition, => induced expression, =| repressed expression, --- binding, -+- dissociation, ..> indirect effect, -/- lost interaction, ... state change.
babo -> Smox
ADP -> Lkb1
Lkb1 -> AMPKalpha/alc; foxo (phosphorylation)
AMPKalpha/alc -> foxo (phosphorylation)
AMP -> Lkb1
Med -> Smox
bsk -> foxo (phosphorylation)
nmo -| foxo (phosphorylation)
Ilp6 -> InR
InR -> chico
chico -> Pi3K92E/Pi3K21B
Pi3K92E/Pi3K21B -> Phosphatidylinositol-3,4,5-trisphosphate
Phosphatidylinositol-3,4,5-trisphosphate -> Pdk1
Pdk1 -> IKKbeta; Akt (phosphorylation)
Akt -> IKKbeta (phosphorylation)
Akt -| foxo (phosphorylation)
IKKbeta -| foxo (phosphorylation)
IKKbeta -| Pten
Pten -| Phosphatidylinositol-3,4,5-trisphosphate (dephosphorylation)
homer -> Pi3K92E/Pi3K21B (indirect effect)
dco -> foxo (phosphorylation)
p38b/4801777 [P38]/6897337 [P38] -> foxo (phosphorylation)
Cdk2 -| foxo (phosphorylation)
Art1 -> foxo (methylation)
Usp7 -| foxo
foxo => CycB group (CycB, CycB3, 6896812 [CCNB2], 6902947 [CCNB2], 6903030 [CCNB3]); 6899629 [CCND2]; CycG; polo group (polo, SAK, 6902946 [PLK1], 6903594 [PLK1]); Gadd45; BNIP3; Atg12; Atg8a/Atg8b; Cat/CatB; Sod2; tefu; Pepck2/Pepck1; G6P; 4813178 [FBXO25_32]
Egfr -> drk
drk -> Sos
Sos -> Ras85D
Ras85D -> Raf
Raf -> Dsor1 (phosphorylation)
Dsor1 -> rl (phosphorylation)
rl -| foxo (phosphorylation)

Genes
babo (4804776): TGF-beta receptor type-1 isoform X1 [K04674; EC 2.7.11.30]
Med (4801115): mothers against decapentaplegic homolog 4 isoform X2 [K04501]
Smox (4814614): mothers against decapentaplegic homolog 3 [K23605]
Lkb1 (4802011): serine/threonine-protein kinase stk11 [K07298; EC 2.7.11.1]
AMPKalpha (4815770): 5'-AMP-activated protein kinase catalytic subunit alpha-2 [K07198; EC 2.7.11.31]
alc (4804588): 5'-AMP-activated protein kinase subunit beta-1 [K07199]
nmo (6899982): serine/threonine-protein kinase NLK [K04468; EC 2.7.11.24]
Skp2 (4802750): S-phase kinase-associated protein 2 [K03875]
nej (4814381): histone acetyltransferase p300 isoform X1 [K04498; EC 2.3.1.48]
Sirt1 (4816584): NAD-dependent histone deacetylase sirtuin-1 [K11411; EC 2.3.1.286]
Usp7 (4815118): ubiquitin carboxyl-terminal hydrolase 7 [K11838; EC 3.4.19.12]
bsk (26533386): stress-activated protein kinase JNK isoform X1 [K04440; EC 2.7.11.24]
Ilp6 (6901843): probable insulin-like peptide 6 [K05459]
InR (6897736): insulin-like receptor [K05087; EC 2.7.10.1]
Ilp2 (117185171): probable insulin-like peptide 2 [K04526]
Ilp1 (4813355): probable insulin-like peptide 1 [K04526]
Ilp4 (4813890): probable insulin-like peptide 4 isoform X1 [K04526]
Ilp5 (6900736): probable insulin-like peptide 5 [K04526]
Ilp3 (6900737): probable insulin-like peptide 3 [K04526]
chico (4811653): insulin receptor substrate 1 isoform X1 [K16172]
Pi3K92E (4800882): phosphatidylinositol 4,5-bisphosphate 3-kinase catalytic subunit delta isoform [K00922; EC 2.7.1.153]
Pi3K21B (4817932): phosphatidylinositol 3-kinase regulatory subunit gamma isoform X1 [K02649]
Pdk1 (6899962): 3-phosphoinositide-dependent protein kinase 1 isoform X2 [K06276; EC 2.7.11.1]
IKKbeta (4802889): inhibitor of nuclear factor kappa-B kinase subunit beta [K07209; EC 2.7.11.10]
Pten (4811838): phosphatidylinositol 3,4,5-trisphosphate 3-phosphatase and dual-specificity protein phosphatase PTEN isoform X2 [K01110; EC 3.1.3.16, 3.1.3.48, 3.1.3.67]
Akt (4802882): RAC serine/threonine-protein kinase [K04456; EC 2.7.11.1]
foxo (4801641): forkhead box protein O [K09408]
homer (4818011): LOW QUALITY PROTEIN: homer protein homolog 1 [K15010]
dco (4800333): discs overgrown protein kinase [K08960; EC 2.7.11.1]
Egfr (4805286): epidermal growth factor receptor isoform X1 [K04361; EC 2.7.10.1]
drk (4804385): protein enhancer of sevenless 2B [K04364]
Sos (6902723): protein son of sevenless [K03099]
Ras85D (4802534): ras-like protein 1 [K07827]
Raf (4815945): raf homolog serine/threonine-protein kinase Raf isoform X1 [K04365; EC 2.7.11.1]
Dsor1 (4815680): dual specificity mitogen-activated protein kinase kinase dSOR1 isoform X1 [K04368; EC 2.7.12.2]
rl (26533548): mitogen-activated protein kinase ERK-A isoform X1 [K04371; EC 2.7.11.24]
4801777: mitogen-activated protein kinase p38a [K04441; EC 2.7.11.24]
p38b (4816406): mitogen-activated protein kinase p38b [K04441; EC 2.7.11.24]
6897337: putative mitogen-activated protein kinase 14C [K04441; EC 2.7.11.24]
Cdk2 (4800891): cyclin-dependent kinase 2 [K02206; EC 2.7.11.22]
Art1 (4802112): protein arginine N-methyltransferase 1-B [K11434; EC 2.1.1.319]
slp1 (4817179): fork head domain transcription factor slp1 [K09385]
slp2 (4817304): fork head domain transcription factor slp2 [K09385]
CycB (4803852): G2/mitotic-specific cyclin-B [K21770]
6896812: G2/mitotic-specific cyclin-B [K21770]
6902947: G2/mitotic-specific cyclin-B [K21770]
CycB3 (4800363): G2/mitotic-specific cyclin-B3 [K21771]
6903030: G2/mitotic-specific cyclin-B3 [K21771]
6899629: G1/S-specific cyclin-D2 isoform X1 [K10151]
CycG (4801116): cyclin G [K10146]
polo (4812761): serine/threonine-protein kinase polo [K06631; EC 2.7.11.21]
6902946: serine/threonine-protein kinase polo [K06631; EC 2.7.11.21]
6903594: serine/threonine-protein kinase polo [K06631; EC 2.7.11.21]
SAK (4813961): serine/threonine-protein kinase PLK4 [K08863; EC 2.7.11.21]
Gadd45 (4803483): growth arrest and DNA damage-inducible protein GADD45 alpha [K04402]
BNIP3 (4812475): uncharacterized protein LOC4812475 isoform X1 [K15464]
Atg12 (6900439): autophagy protein 12-like [K08336]
Atg8a (6902160): gamma-aminobutyric acid receptor-associated protein [K08341]
Atg8b (6903723): gamma-aminobutyric acid receptor-associated protein [K08341]
Cat (4813007): catalase [K03781; EC 1.11.1.6]
CatB (4816148): catalase [K03781; EC 1.11.1.6]
Sod2 (4805676): superoxide dismutase [Mn], mitochondrial isoform X1 [K04564; EC 1.15.1.1]
tefu (4803091): serine/threonine-protein kinase ATM [K04728; EC 2.7.11.1]
Pepck2 (4804370): phosphoenolpyruvate carboxykinase [GTP] isoform X1 [K01596; EC 4.1.1.32]
Pepck1 (4804371): phosphoenolpyruvate carboxykinase [GTP] [K01596; EC 4.1.1.32]
G6P (4816619): glucose-6-phosphatase 2 [K01084; EC 3.1.3.9]
4813178: F-box only protein 32 [K10305]
